CDP-diacylglycerol biosynthesis in Trichoplax adhaerens

Class: Phospholipid metabolism. Proteins placed by automatic annotation (unreviewed entries).

Sub-pathway: CDP-diacylglycerol from sn-glycerol 3-phosphate
Step 3 of 3: phosphatidate cytidylyltransferase (EC 2.7.7.41). Genes: TRIADDRAFT_50693 (B3S4Q5), TRIADDRAFT_34611 (B3SEP6)
  a 1,2-diacyl-sn-glycero-3-phosphate + CTP + H(+) = a CDP-1,2-diacyl-sn-glycerol + diphosphate [RHEA:16229]

Not placed at a step:
Other members. Genes: TRIADDRAFT_4385 (B3RUX6)
